Organism: Periconia macrospinosa. Proteins placed by automatic annotation (unreviewed entries).

Other members. Genes: DM02DRAFT_491105 (A0A2V1DRG3), DM02DRAFT_611972 (A0A2V1E0P1), DM02DRAFT_666525 (A0A2V1EAP5)

Pathway: protein sumoylation (protein modification) in Periconia macrospinosa.
